One subsystem of Chlorella Ohadii GEM (fayazsoleymani/c_ohadii_GEM), a genome-scale metabolic model of Chlorella ohadii: 3 reactions and 2 genes.
The model file names no subsystems; reactions are grouped by the subsystem or pathway that their identifiers have in BiGG, VMH, KEGG or MetaCyc, so a group may be only a fragment of its pathway.

- violaxanthin [cytoplasm] + 0.000145701 prot_KAI7840072.1 [0] -> capsorubin [cytoplasm]. capsorubin synthase (EC 5.3.99.8), encoded by KAI7844238.1.
- antheraxanthin [cytoplasm] + 0.000154639 prot_KAI7840072.1 [0] -> capsanthin [cytoplasm]. capsanthin synthase (EC 5.3.99.8), encoded by KAI7844238.1.
- antheraxanthin [chloroplast] + 2 H+ [chloroplast] + oxygen [chloroplast] + 2 Reduced-ferredoxins [chloroplast] + 0.000178464 prot_KAI7839639.1 [0] -> violaxanthin [chloroplast] + H2O [chloroplast] + 2 Oxidized-ferredoxins [chloroplast]. antheraxanthin epoxidase, encoded by KAI7846026.1. Closed in the default model.

Subsystem: capsanthin and capsorubin biosynthesis